# Vesicle trafficking > post-Golgi trafficking > coat protein recruiting > ARF-GTPase guanyl-nucleotide exchange > ARF-GEF factor (GBF)

Organism: Spirodela polyrhiza
Source: MapMan bin assignment (PLAZA 5.0)

Genes assigned to this bin (2):
- Spipo21G0014700
- Spipo3G0098500

Identifier: 22.3.2.2.1
Parent bin: Vesicle trafficking > post-Golgi trafficking > coat protein recruiting > ARF-GTPase guanyl-nucleotide exchange
